Pathway: Glycine, serine and threonine metabolism - Lysobacter yananisis
KEGG pathway lya00260
Organism: Lysobacter yananisis (Prokaryotes > Bacteria > other Gammaproteobacteria > Lysobacter)
Genes are placed on KEGG's reference pathway by orthology. The organism may not use every step.
Class: Metabolism > Amino acid metabolism

Serine is derived from 3-phospho-D-glycerate, an intermediate of glycolysis, and glycine is derived from serine. Threonine is an essential amino acid, which animals cannot synthesize. In bacteria and plants, threonine is derived from aspartate.

Threonine biosynthesis, aspartate => homoserine => threonine (module M00018, complete in this genome):
(1) L-Aspartate => 4-Phospho-L-aspartate. ATP + L-Aspartate <=> ADP + 4-Phospho-L-aspartate (R00480, EC 2.7.2.4). Catalysed by bifunctional aspartokinase / homoserine dehydrogenase 1: thrA (RDV84_02395); bifunctional diaminopimelate decarboxylase / aspartate kinase: RDV84_14260.
(2) 4-Phospho-L-aspartate => L-Aspartate 4-semialdehyde. L-Aspartate 4-semialdehyde + Orthophosphate + NADP+ <=> 4-Phospho-L-aspartate + NADPH + H+ (R02291, EC 1.2.1.11). Catalysed by aspartate-semialdehyde dehydrogenase: RDV84_21470.
(3) L-Aspartate 4-semialdehyde <=> L-Homoserine. L-Homoserine + NAD+ <=> L-Aspartate 4-semialdehyde + NADH + H+ (R01773, EC 1.1.1.3). Catalysed by homoserine dehydrogenase: RDV84_01075; bifunctional aspartokinase / homoserine dehydrogenase 1: thrA. Alternatively: L-Homoserine + NADP+ <=> L-Aspartate 4-semialdehyde + NADPH + H+ (R01775, EC 1.1.1.3). Catalysed by homoserine dehydrogenase: RDV84_01075; bifunctional aspartokinase / homoserine dehydrogenase 1: thrA.
(4) L-Homoserine => O-Phospho-L-homoserine. ATP + L-Homoserine <=> ADP + O-Phospho-L-homoserine (R01771, EC 2.7.1.39). Catalysed by homoserine kinase: RDV84_02400.
(5) O-Phospho-L-homoserine => L-Threonine. O-Phospho-L-homoserine + H2O <=> L-Threonine + Orthophosphate (R01466, EC 4.2.3.1). Catalysed by threonine synthase: thrC (RDV84_02405).

Glycine cleavage system (module M00621, complete in this genome):
(1) Glycine + Lipoylprotein <=> [Protein]-S8-aminomethyldihydrolipoyllysine + CO2 (R03425, EC 1.4.4.2). Catalysed by glycine cleavage system P protein (glycine dehydrogenase): gcvP (RDV84_24445).
(2) [Protein]-S8-aminomethyldihydrolipoyllysine + Tetrahydrofolate <=> Dihydrolipoylprotein + 5,10-Methylenetetrahydrofolate + Ammonia (R04125, EC 2.1.2.10). Catalysed by glycine cleavage system T protein (aminomethyltransferase): gcvT (RDV84_01295).
(3) Dihydrolipoylprotein => Lipoylprotein. Dihydrolipoylprotein + NAD+ <=> Lipoylprotein + NADH + H+ (R03815, EC 1.8.1.4). Catalysed by dihydrolipoyl dehydrogenase: lpdA (RDV84_03105), lpdA (RDV84_18755).
(4) From the substrate of step 2: Glycine + Tetrahydrofolate => Ammonia + 5,10-Methylenetetrahydrofolate. Glycine + Tetrahydrofolate + NAD+ <=> 5,10-Methylenetetrahydrofolate + Ammonia + CO2 + NADH + H+ (R01221, EC 1.4.1.27). Catalysed by glycine cleavage system P protein (glycine dehydrogenase): gcvP; dihydrolipoyl dehydrogenase: lpdA; glycine cleavage system T protein (aminomethyltransferase): gcvT; glycine cleavage system H protein: gcvH (RDV84_01285).

Cysteine biosynthesis, homocysteine + serine => cysteine (module M00338, complete in this genome):
(1) L-Serine + L-Homocysteine => L-Cystathionine. L-Serine + L-Homocysteine <=> L-Cystathionine + H2O (R01290, EC 4.2.1.22). Catalysed by cystathionine beta-synthase: RDV84_11780.
(2) L-Cystathionine <=> L-Cysteine. L-Cystathionine + H2O <=> L-Cysteine + Ammonia + 2-Oxobutanoate (R01001, EC 4.4.1.1). Catalysed by cystathionine gamma-lyase: RDV84_11785.

Serine biosynthesis, glycerate-3P => serine (module M00020, partly present):
(1) 3-Phospho-D-glycerate <=> 3-Phosphonooxypyruvate. 3-Phospho-D-glycerate + NAD+ <=> 3-Phosphonooxypyruvate + NADH + H+ (R01513, EC 1.1.1.95). Catalysed by D-3-phosphoglycerate dehydrogenase / 2-oxoglutarate reductase: serA (RDV84_25405).
(2) 3-Phosphonooxypyruvate <=> O-Phospho-L-serine. O-Phospho-L-serine + 2-Oxoglutarate <=> 3-Phosphonooxypyruvate + L-Glutamate (R04173, EC 2.6.1.52). Catalysed by phosphoserine aminotransferase: serC (RDV84_17540).
(3) O-Phospho-L-serine => L-Serine. Reaction R00582. No gene is listed for this step.

Further reactions:
- L-Aspartate 4-semialdehyde => L-2,4-Diaminobutanoate. L-Glutamate + L-Aspartate 4-semialdehyde <=> 2-Oxoglutarate + L-2,4-Diaminobutanoate (R06977, EC 2.6.1.76). Catalysed by diaminobutyrate-2-oxoglutarate transaminase: ectB (RDV84_21615).
- Glycine <=> L-Serine. 5,10-Methylenetetrahydrofolate + Glycine + H2O <=> Tetrahydrofolate + L-Serine (R00945, EC 2.1.2.1). Catalysed by glycine hydroxymethyltransferase: glyA (RDV84_12175).
- L-Serine => Pyruvate. L-Serine <=> Pyruvate + Ammonia (R00220, EC 4.3.1.17, 4.3.1.19). Catalysed by L-serine dehydratase: RDV84_01030; threonine dehydratase: RDV84_02440, RDV84_07425.
- Glycine <=> L-2-Amino-3-oxobutanoic acid. Acetyl-CoA + Glycine <=> CoA + L-2-Amino-3-oxobutanoic acid (R00371, EC 2.3.1.29). Catalysed by glycine C-acetyltransferase: RDV84_21645, kbl (RDV84_25460).
- L-Threonine => 2-Oxobutanoate. L-Threonine <=> 2-Oxobutanoate + Ammonia (R00996, EC 4.3.1.19). Catalysed by threonine dehydratase: RDV84_02440, RDV84_07425.
- L-Threonine => L-2-Amino-3-oxobutanoic acid. L-Threonine + NAD+ <=> L-2-Amino-3-oxobutanoic acid + NADH + H+ (R01465, EC 1.1.1.103). Catalysed by threonine 3-dehydrogenase: tdh (RDV84_25455).
- L-Serine <=> D-Serine (R00589, EC 5.1.1.10). Catalysed by amino-acid racemase: RDV84_07190.
- L-Serine => L-Cysteine. L-Serine + Hydrogen sulfide <=> L-Cysteine + H2O (R00891, EC 4.2.1.22). Catalysed by cystathionine beta-synthase: RDV84_11780.
- L-Serine => Phosphatidylserine. CDP-diacylglycerol + L-Serine <=> CMP + Phosphatidylserine (R01800, EC 2.7.8.8). Catalysed by CDP-diacylglycerol---serine O-phosphatidyltransferase: pssA (RDV84_11990), RDV84_18115.
- L-Serine => L-Tryptophan. L-Serine + Indoleglycerol phosphate <=> L-Tryptophan + D-Glyceraldehyde 3-phosphate + H2O (R02722, EC 4.2.1.20). Catalysed by tryptophan synthase alpha chain: trpA (RDV84_21445); tryptophan synthase beta chain: trpB (RDV84_21450).
- D-Glycerate <=> Hydroxypyruvate. D-Glycerate + NAD+ <=> Hydroxypyruvate + NADH + H+ (R01388, EC 1.1.1.81). Catalysed by glyoxylate/hydroxypyruvate/2-ketogluconate reductase: RDV84_21475.
- D-Glycerate <=> Hydroxypyruvate. D-Glycerate + NADP+ <=> Hydroxypyruvate + NADPH + H+ (R01392, EC 1.1.1.79, 1.1.1.81). Catalysed by glyoxylate/hydroxypyruvate/2-ketogluconate reductase: RDV84_21475.
- D-Glycerate => 3-Phospho-D-glycerate. ATP + D-Glycerate <=> ADP + 3-Phospho-D-glycerate (R01514, EC 2.7.1.31). Catalysed by D-glycerate 3-kinase: RDV84_00955.
- 2-Phospho-D-glycerate <=> 3-Phospho-D-glycerate (R01518, EC 5.4.2.12). Catalysed by 2,3-bisphosphoglycerate-independent phosphoglycerate mutase: gpmI (RDV84_05245).

Modules complete in this genome:
- Cysteine biosynthesis, homocysteine + serine => cysteine (M00338)
- Threonine biosynthesis, aspartate => homoserine => threonine (M00018)
- Glycine cleavage system (M00621)
